Vitamin E biosynthesis

Organism: Synechocystis sp. PCC 6803
Source: Plant Reactome R-SPC-1119287; GO: vitamin E biosynthetic process (GO:0010189)

Inferred computationally, by protein orthology, from the curated rice pathway; names of forms and residue numbers follow that pathway's proteins.

Part of: Cofactor biosyntheses

Steps in order:

Step 1. Conversion of HPP to HGTA
Reaction: HPP + O2 → CO2 + HGTA
Location: cytosol
Catalysed by: slr0090, 4-hydroxyphenylpyruvate dioxygenase activity (EC 1.13.11.27)
Where:
  HPP = 3-(4-hydroxyphenyl)pyruvate
  HGTA = homogentisate
Leads to: step 2

Step 2. Conversion of HGTA to MPBQ
Reaction: HGTA [chloroplast stroma] + phytyl-PP [chloroplast stroma] → 2-methyl-6-phytyl-1,4-benzoquinone [chloroplast stroma] + CO2 [chloroplast] + PPi [chloroplast]
Catalysed by: slr1736 [chloroplast inner membrane], homogentisate phytyltransferase activity (EC 2.5.1.115)
Where:
  phytyl-PP = (E)-3,7,11,15-tetramethylhexadec-2-en-1-yl diphosphate
  2-methyl-6-phytyl-1,4-benzoquinone = (R,R)-2-methyl-6-phytylhydroquinone
Leads to: step 3

Step 3. Conversion of MPBQ to delta-tocopherol
Reaction: 2-methyl-6-phytyl-1,4-benzoquinone → delta-tocopherol
Location: chloroplast stroma
Catalysed by: slr1737, tocopherol cyclase activity (EC 5.5.1.24)
Leads to: step 4

Step 4. Conversion of delta-tocopherol to beta-tocopherol
Reaction: delta-tocopherol + AdoMet → beta-tocopherol + AdoHcy
Location: chloroplast stroma
Catalysed by: erg6, tocopherol C-methyltransferase activity (EC 2.1.1.95)
Where:
  AdoMet = S-adenosyl-L-methionine zwitterion
  AdoHcy = S-adenosyl-L-homocysteine zwitterion

Step 5. Conversion of DMPBQ to gamma-tocopherol
Reaction: 2,3-dimethyl-6-phytyl-1,4-benzoquinone → gamma-tocopherol
Location: chloroplast stroma
Where:
  2,3-dimethyl-6-phytyl-1,4-benzoquinone = (R,R)-2,3-dimethyl-6-phytylhydroquinone
Leads to: step 6

Step 6. Conversion of gamma-tocopherol to alpha-tocopherol
Reaction: AdoMet + gamma-tocopherol → AdoHcy + alpha-tocopherol
Location: chloroplast stroma
Where:
  alpha-tocopherol = (R,R,R)-alpha-tocopherol

Members (4): erg6, slr0090, slr1736, slr1737